L-kynurenine degradation in Caenimonas koreensis DSM 17982

Class: Amino-acid degradation. Proteins placed by automatic annotation (unreviewed entries).

Sub-pathway: L-alanine and anthranilate from L-kynurenine
Step 1 of 1: kynureninase (EC 3.7.1.3). Genes: kynU (GHT07_10900, A0A844B8G8)
  L-kynurenine + H2O = anthranilate + L-alanine + H(+) [RHEA:16813]
  3-hydroxy-L-kynurenine + H2O = 3-hydroxyanthranilate + L-alanine + H(+) [RHEA:25143]
